Organism: Marinicella litoralis. Proteins placed by automatic annotation (unreviewed entries).

Sub-pathway: GDP-alpha-D-mannose from alpha-D-mannose 1-phosphate (GTP route)
Step 1 of 1: mannose-1-phosphate guanylyltransferase (EC 2.7.7.13). Genes: C8D91_2588 (A0A4R6XGW6)
  alpha-D-mannose 1-phosphate + GTP + H(+) = GDP-alpha-D-mannose + diphosphate [RHEA:15229]

Pathway: GDP-alpha-D-mannose biosynthesis (nucleotide-sugar biosynthesis) in Marinicella litoralis.
